Drug metabolism - other enzymes in unclassified Fusobacterium (metagenomic species pangenome msp_1044)
Subsystem of Gut microbiome atlas model msp_1044, a genome-scale metabolic model of unclassified Fusobacterium (metagenomic species pangenome msp_1044). It holds 10 reactions.
The model file names no subsystems; reactions are grouped by the subsystem or pathway that their identifiers have in BiGG, VMH, KEGG or MetaCyc, so a group may be only a fragment of its pathway.

1. 5'-deoxy-5-fluorocytidine aminohydrolase, EC 3.5.4.5
   NH3 + Doxifluridine => H2O + H+ + 5'-Deoxy-5-fluorocytidine  (cytosol)

2. 5-fluorouridine:phosphate alpha-D-ribosyltransferase, EC 2.4.2.3
   Ribose 1-phosphate + 5-FU <=> Phosphate + H+ + 5-Fluorouridine  (cytosol)

3. ATP:5-fluorouridine 5'-phosphotransferase, EC 2.7.1.48
   ATP + 5-Fluorouridine <=> ADP + 5-Fluorouridine monophosphate  (cytosol)

4. 5-fluorouridine monophosphate:diphosphate, EC 2.4.2.10
   PRPP + 5-FU => PPi + 5-Fluorouridine monophosphate  (cytosol)

5. ATP:5-fluorodeoxyuridine 5'-phosphotransferase, EC 2.7.1.21
   ATP + Floxuridine => ADP + 5-Fluorodeoxyuridine monophosphate  (cytosol)

6. 6-thioinosine 5'-monophosphate:diphosphate, EC 2.4.2.8
   PRPP + Mercaptopurine <=> PPi + 6-Thioinosine 5'-monophosphate  (cytosol)

7. 6-thioinosine 5'-monophosphate:NAD+ oxidoreductase, EC 1.1.1.205
   H2O + NAD + 6-Thioinosine 5'-monophosphate <=> NADH + H+ + 6-Thioxanthine 5'-monophosphate  (cytosol)

8. 6-methylthiopurine 5'-monophosphate ribonucleotide:diphosphate, EC 2.4.2.8
   PRPP + 6-Methylmercaptopurine => PPi + 6-Methylthioinosine-5'-monophosphate  (cytosol)

9. 6-thioguanosine monophosphate:diphosphate, EC 2.4.2.8
   PRPP + Thioguanine <=> PPi + 6-Thioguanosine monophosphate  (cytosol)

10. 6-thioxanthine 5'-monophosphate:L-glutamine amido-ligase, EC 6.3.5.2
   PPi + AMP + L-Glutamate + H+ + 6-Thioguanosine monophosphate => H2O + ATP + L-Glutamine + 6-Thioxanthine 5'-monophosphate  (cytosol)